Glyma.18G052500 targets
Glycine max, PlantRegMap

Method: promoter scan with the factor's binding motif, no further support

Genes with the motif in their promoter (697):
Glyma.06G030700, Glyma.06G294100, Glyma.09G206400, Glyma.18G099200, Glyma.17G007700, Glyma.04G086500, Glyma.08G342800, Glyma.19G045100, Glyma.16G061900, Glyma.05G240400, Glyma.10G145400, Glyma.19G092100, Glyma.04G076200, Glyma.09G237600, Glyma.12G127100, Glyma.14G220800, Glyma.12G144300, Glyma.13G043900, Glyma.06G036600, Glyma.15G079800, Glyma.17G217900, Glyma.20G063800, Glyma.20G110500, Glyma.17G014100, Glyma.05G172700,
Glyma.18G125100, Glyma.18G261400, Glyma.20G146700, Glyma.11G008600, Glyma.13G363500, Glyma.16G086400, Glyma.18G267100, Glyma.03G217600, Glyma.20G004300, Glyma.04G120400, Glyma.14G141100, Glyma.13G073600, Glyma.18G019900, Glyma.01G104500, Glyma.08G150500, Glyma.08G246300, Glyma.03G176700, Glyma.02G258500, Glyma.03G090600, Glyma.19G237800, Glyma.02G296500, Glyma.02G045300, Glyma.01G221600, Glyma.11G201800, Glyma.19G166100,
Glyma.08G079700, Glyma.12G124900, Glyma.11G111400, Glyma.15G054400, Glyma.10G251900, Glyma.13G227800, Glyma.10G025600, Glyma.18G029000, Glyma.09G027200, Glyma.03G093100, Glyma.03G084300, Glyma.10G292500, Glyma.05G208600, Glyma.17G236000, Glyma.06G282800, Glyma.07G116000, Glyma.20G198400, Glyma.10G174800, Glyma.06G293300, Glyma.06G075200, Glyma.08G041800, Glyma.20G027900, Glyma.03G171100, Glyma.03G013500, Glyma.08G338600,
Glyma.07G077900, Glyma.10G066900, Glyma.10G066100, Glyma.17G040400, Glyma.07G251300, Glyma.03G218700, Glyma.16G222100, Glyma.02G301800, Glyma.14G127500, Glyma.19G067700, Glyma.11G177100, Glyma.13G253500, Glyma.06G245500, Glyma.13G071400, Glyma.08G080100, Glyma.18G069600, Glyma.11G251400, Glyma.04G101700, Glyma.19G225200, Glyma.02G047300, Glyma.09G265500, Glyma.20G079000, Glyma.08G111700, Glyma.10G086100, Glyma.09G101900,
Glyma.05G103700, Glyma.13G149800, Glyma.19G070000, Glyma.15G270800, Glyma.02G264100, Glyma.15G007200, Glyma.12G169400, Glyma.03G103100, Glyma.04G021300, Glyma.03G072400, Glyma.07G179300, Glyma.08G359400, Glyma.04G046100, Glyma.13G208100, Glyma.17G035300, Glyma.04G177300, Glyma.03G252800, Glyma.08G204800, Glyma.15G084000, Glyma.05G034000, Glyma.05G142200, Glyma.07G267400, Glyma.16G195500, Glyma.08G005200, Glyma.01G233600,
Glyma.17G070800, Glyma.15G143100, Glyma.03G138800, Glyma.04G154900, Glyma.19G099800, Glyma.17G042200, Glyma.10G292400, Glyma.12G125800, Glyma.08G253900, Glyma.07G267600, Glyma.12G125300, Glyma.U017500, Glyma.19G015100, Glyma.11G050700, Glyma.04G110500, Glyma.13G348300, Glyma.11G085400, Glyma.01G024500, Glyma.13G110200, Glyma.03G164700, Glyma.06G066200, Glyma.03G167400, Glyma.18G128600, Glyma.03G081500, Glyma.03G238900,
Glyma.06G028200, Glyma.15G172100, Glyma.13G334400, Glyma.10G279200, Glyma.10G254800, Glyma.13G053600, Glyma.08G347900, Glyma.15G056100, Glyma.15G212900, Glyma.17G157700, Glyma.18G050000, Glyma.15G078200, Glyma.19G211600, Glyma.19G144000, Glyma.19G127900, Glyma.17G261900, Glyma.07G172200, Glyma.01G159700, Glyma.04G209500, Glyma.17G194000, Glyma.09G090700, Glyma.07G173700, Glyma.03G191700, Glyma.07G163400, Glyma.13G144600,
Glyma.07G065600, Glyma.04G180300, Glyma.03G010200, Glyma.05G244500, Glyma.19G161600, Glyma.20G117300, Glyma.U036100, Glyma.17G223600, Glyma.19G107700, Glyma.13G318100, Glyma.03G032600, Glyma.18G053000, Glyma.10G027300, Glyma.01G208200, Glyma.U041600, Glyma.12G075000, Glyma.13G140000, Glyma.16G168700, Glyma.04G147700, Glyma.06G092800, Glyma.03G217300, Glyma.14G176400, Glyma.02G119100, Glyma.01G134000, Glyma.18G096800,
Glyma.04G160600, Glyma.18G287700, Glyma.16G131800, Glyma.02G085400, Glyma.02G126600, Glyma.20G090100, Glyma.12G175700, Glyma.12G172100, Glyma.U015500, Glyma.11G013500, Glyma.01G081700, Glyma.11G119600, Glyma.11G073700, Glyma.06G175100, Glyma.16G052400, Glyma.20G058600, Glyma.08G041900, Glyma.16G095300, Glyma.18G053400, Glyma.12G119500, Glyma.03G125000, Glyma.11G126400, Glyma.05G131600, Glyma.05G139800, Glyma.18G129700,
Glyma.06G118300, Glyma.17G106400, Glyma.05G201200, Glyma.09G125400, Glyma.10G044100, Glyma.04G175800, Glyma.12G126100, Glyma.08G127300, Glyma.08G121200, Glyma.16G004500, Glyma.05G012300, Glyma.08G097000, Glyma.05G140100, Glyma.12G021300, Glyma.16G068500, Glyma.14G125200, Glyma.03G063500, Glyma.05G196500, Glyma.20G067700, Glyma.02G065300, Glyma.08G056600, Glyma.06G273200, Glyma.04G193600, Glyma.03G030800, Glyma.18G131900,
Glyma.10G064300, Glyma.15G191700, Glyma.09G083300, Glyma.16G161700, Glyma.15G025500, Glyma.02G259400, Glyma.05G142800, Glyma.02G040100, Glyma.02G196500, Glyma.08G222200, Glyma.02G185000, Glyma.17G085200, Glyma.07G271200, Glyma.05G213300, Glyma.18G267200, Glyma.15G176000, Glyma.18G040900, Glyma.13G069900, Glyma.07G224100, Glyma.08G072700, Glyma.08G195900, Glyma.04G079400, Glyma.18G264200, Glyma.15G256100, Glyma.07G166600,
Glyma.16G035300, Glyma.U009200, Glyma.19G252200, Glyma.08G255200, Glyma.15G112500, Glyma.03G215000, Glyma.12G123800, Glyma.U031800, Glyma.10G219800, Glyma.07G040800, Glyma.08G171400, Glyma.19G202300, Glyma.13G370100, Glyma.18G257800, Glyma.14G206900, Glyma.03G136700, Glyma.03G076400, Glyma.19G156700, Glyma.15G276000, Glyma.14G205600, Glyma.02G190400, Glyma.20G065800, Glyma.02G177600, Glyma.16G078100, Glyma.08G039400,
Glyma.08G309000, Glyma.13G058800, Glyma.03G246000, Glyma.06G273000, Glyma.03G099700, Glyma.19G156000, Glyma.09G118000, Glyma.10G081800, Glyma.20G067800, Glyma.15G234000, Glyma.17G044900, Glyma.05G152100, Glyma.07G160600, Glyma.02G212800, Glyma.05G231300, Glyma.17G134400, Glyma.02G185600, Glyma.10G128100, Glyma.01G134900, Glyma.09G216600, Glyma.14G006300, Glyma.14G017000, Glyma.11G024900, Glyma.08G361200, Glyma.15G162000,
Glyma.11G061100, Glyma.12G128700, Glyma.19G005000, Glyma.11G053100, Glyma.18G130600, Glyma.03G199400, Glyma.08G047300, Glyma.05G226500, Glyma.01G144200, Glyma.06G272900, Glyma.17G005800, Glyma.07G227900, Glyma.02G083300, Glyma.10G106200, Glyma.11G111100, Glyma.06G282100, Glyma.10G089400, Glyma.02G307800, Glyma.08G263800, Glyma.05G097400, Glyma.05G042100, Glyma.02G025700, Glyma.14G008300, Glyma.04G140900, Glyma.04G148900,
Glyma.14G185100, Glyma.08G050100, Glyma.02G193900, Glyma.08G058600, Glyma.07G232600, Glyma.12G124100, Glyma.01G190600, Glyma.08G065400, Glyma.11G241300, Glyma.05G223200, Glyma.19G021700, Glyma.06G311400, Glyma.04G021200, Glyma.09G099200, Glyma.18G260000, Glyma.04G070400, Glyma.16G093600, Glyma.04G172100, Glyma.14G212200, Glyma.16G009400, Glyma.18G285000, Glyma.11G009200, Glyma.18G129200, Glyma.16G086000, Glyma.07G089800,
Glyma.12G117400, Glyma.13G137300, Glyma.06G119300, Glyma.17G021700, Glyma.20G067200, Glyma.10G128900, Glyma.06G128700, Glyma.18G165900, Glyma.06G183800, Glyma.18G201300, Glyma.07G013900, Glyma.18G148000, Glyma.08G220500, Glyma.06G280800, Glyma.08G244300, Glyma.12G138700, Glyma.16G131400, Glyma.09G247700, Glyma.13G055700, Glyma.15G146800, Glyma.19G239500, Glyma.12G124400, Glyma.08G072400, Glyma.12G156300, Glyma.20G068200,
Glyma.04G117600, Glyma.20G148900, Glyma.18G289700, Glyma.10G208500, Glyma.06G163900, Glyma.06G278200, Glyma.11G022100, Glyma.19G152400, Glyma.05G206000, Glyma.17G259700, Glyma.02G000500, Glyma.06G280700, Glyma.01G234300, Glyma.17G259400, Glyma.10G188600, Glyma.01G169600, Glyma.06G282200, Glyma.06G083900, Glyma.18G077700, Glyma.03G242100, Glyma.12G088600, Glyma.U002700, Glyma.07G172900, Glyma.14G172300, Glyma.03G170400,
Glyma.18G119800, Glyma.05G032000, Glyma.14G156800, Glyma.06G273800, Glyma.12G172300, Glyma.19G077300, Glyma.10G250200, Glyma.01G241200, Glyma.16G062500, Glyma.07G012300, Glyma.02G213700, Glyma.06G055300, Glyma.U019000, Glyma.05G079100, Glyma.13G277600, Glyma.03G173600, Glyma.14G215900, Glyma.20G139200, Glyma.01G189000, Glyma.06G054800, Glyma.15G220300, Glyma.20G118600, Glyma.12G012800, Glyma.08G197100, Glyma.03G227500,
Glyma.05G208500, Glyma.09G096900, Glyma.10G153400, Glyma.07G013200, Glyma.19G051400, Glyma.02G002100, Glyma.13G128500, Glyma.04G127600, Glyma.12G005200, Glyma.10G107500, Glyma.11G253300, Glyma.06G199500, Glyma.20G008400, Glyma.16G004600, Glyma.01G143200, Glyma.06G228000, Glyma.17G202700, Glyma.16G055800, Glyma.19G157300, Glyma.08G188600, Glyma.04G204900, Glyma.12G125000, Glyma.07G135100, Glyma.07G001300, Glyma.16G109000,
Glyma.12G042400, Glyma.06G088000, Glyma.12G037400, Glyma.18G163000, Glyma.06G149700, Glyma.15G258500, Glyma.10G288900, Glyma.07G073200, Glyma.08G251400, Glyma.15G059900, Glyma.13G350800, Glyma.15G088400, Glyma.19G072700, Glyma.03G204900, Glyma.04G030800, Glyma.13G322800, Glyma.06G278400, Glyma.20G034900, Glyma.09G237700, Glyma.09G087700, Glyma.04G203900, Glyma.18G144400, Glyma.18G037100, Glyma.18G191000, Glyma.08G257800,
Glyma.10G058000, Glyma.07G229100, Glyma.07G006900, Glyma.08G282100, Glyma.03G229900, Glyma.04G009200, Glyma.02G096200, Glyma.18G117900, Glyma.17G017700, Glyma.06G003900, Glyma.12G125900, Glyma.10G065000, Glyma.09G251400, Glyma.03G139300, Glyma.02G068600, Glyma.09G241000, Glyma.04G100400, Glyma.18G249100, Glyma.05G075000, Glyma.06G293200, Glyma.08G270400, Glyma.07G122600, Glyma.05G232000, Glyma.20G136500, Glyma.19G192300,
Glyma.01G217800, Glyma.19G114100, Glyma.19G133600, Glyma.13G176800, Glyma.19G048000, Glyma.05G013900, Glyma.07G136000, Glyma.U009700, Glyma.11G107700, Glyma.09G136700, Glyma.16G169600, Glyma.14G018300, Glyma.03G050400, Glyma.09G219300, Glyma.09G274000, Glyma.17G028900, Glyma.03G089200, Glyma.12G124200, Glyma.06G022500, Glyma.14G207200, Glyma.13G226400, Glyma.08G311300, Glyma.07G171900, Glyma.08G277600, Glyma.07G256500,
Glyma.04G022600, Glyma.02G182000, Glyma.04G058500, Glyma.12G024200, Glyma.12G087200, Glyma.03G166000, Glyma.08G355300, Glyma.08G112500, Glyma.10G161600, Glyma.07G162300, Glyma.17G021600, Glyma.03G218100, Glyma.06G108700, Glyma.13G184900, Glyma.05G091600, Glyma.02G234900, Glyma.06G293800, Glyma.03G027200, Glyma.16G022400, Glyma.13G119900, Glyma.01G158000, Glyma.17G237000, Glyma.08G357000, Glyma.03G039400, Glyma.15G003300,
Glyma.11G011700, Glyma.17G195200, Glyma.05G197900, Glyma.12G159300, Glyma.06G218400, Glyma.11G046400, Glyma.12G062700, Glyma.08G345200, Glyma.16G123500, Glyma.06G106900, Glyma.05G025900, Glyma.07G117400, Glyma.16G118100, Glyma.10G253300, Glyma.17G261200, Glyma.12G022900, Glyma.14G152400, Glyma.01G035800, Glyma.08G117800, Glyma.15G211600, Glyma.07G267000, Glyma.04G242700, Glyma.17G167600, Glyma.16G181700, Glyma.14G141700,
Glyma.07G042500, Glyma.01G015200, Glyma.01G086400, Glyma.06G052200, Glyma.19G013000, Glyma.19G200700, Glyma.07G187700, Glyma.18G171600, Glyma.19G251700, Glyma.03G011500, Glyma.18G041000, Glyma.09G171600, Glyma.11G153600, Glyma.13G343800, Glyma.08G008600, Glyma.01G061700, Glyma.08G170900, Glyma.20G130200, Glyma.08G286700, Glyma.17G165200, Glyma.13G150900, Glyma.15G227400, Glyma.04G143400, Glyma.09G105100, Glyma.02G052900,
Glyma.13G053800, Glyma.06G281900, Glyma.11G116600, Glyma.08G161700, Glyma.08G284000, Glyma.18G235300, Glyma.20G141600, Glyma.10G110800, Glyma.20G068500, Glyma.14G186500, Glyma.08G211200, Glyma.19G140200, Glyma.10G090000, Glyma.02G219400, Glyma.13G069400, Glyma.12G098100, Glyma.03G090300, Glyma.U045000, Glyma.13G341500, Glyma.13G329000, Glyma.02G271200, Glyma.04G043600, Glyma.11G250200, Glyma.18G197800, Glyma.11G134300,
Glyma.10G073900, Glyma.14G010800, Glyma.14G118900, Glyma.05G072400, Glyma.10G195200, Glyma.13G306100, Glyma.06G281300, Glyma.05G112500, Glyma.04G121900, Glyma.15G194300, Glyma.12G102000, Glyma.17G067300, Glyma.10G269900, Glyma.08G056500, Glyma.01G104900, Glyma.01G203000, Glyma.14G019600, Glyma.20G151800, Glyma.13G225200, Glyma.05G002100, Glyma.05G067200, Glyma.12G122900, Glyma.01G082400, Glyma.14G158000, Glyma.13G151500,
Glyma.11G006900, Glyma.04G060900, Glyma.17G124400, Glyma.05G082800, Glyma.05G065600, Glyma.06G281200, Glyma.04G255200, Glyma.12G150000, Glyma.06G306800, Glyma.12G050200, Glyma.04G043800, Glyma.13G117800, Glyma.06G071200, Glyma.16G092200, Glyma.07G230000, Glyma.03G142100, Glyma.19G012600, Glyma.10G290100, Glyma.18G078400, Glyma.19G262800, Glyma.06G273500, Glyma.07G233800
